Transport, periplasmatic in Enterobacter lignolyticus SCF1 (part 1 of 2)
Subsystem of AGORA2 Enterobacter lignolyticus SCF1, a genome-scale metabolic model of Enterobacter lignolyticus SCF1, version 2.01. It holds 416 reactions.

1. 1,5-Diaminopentane diffusion extracellular to periplasm (15DAPtex)
   1,5-Diaminopentane [extracellular space] <=> 1,5-Diaminopentane [periplasm]

2. Lysine/Cadaverine antiporter, periplasmatic (CADVtpp)
   1,5-Diaminopentane [cytosol] + H+ [periplasm] + L-lysine [periplasm] <=> 1,5-Diaminopentane [periplasm] + H+ [cytosol] + L-lysine [cytosol]

3. L-lysine transport out via proton antiport (cytoplasm to extracellular), periplasmatic (LYSt3pp)
   H+ [periplasm] + L-lysine [cytosol] => H+ [cytosol] + L-lysine [periplasm]

4. L-lysine diffusion extracellular to periplasm (LYS_Ltex)
   L-lysine [extracellular space] <=> L-lysine [periplasm]

5. 2-Dehydro-3-deoxy-D-gluconate diffusion extracellular to periplasm (2DDGLCNtex)
   2-Dehydro-3-deoxy-D-gluconate [extracellular space] <=> 2-Dehydro-3-deoxy-D-gluconate [periplasm]

6. 2-dehydro-3-deoxy-D-gluconate transport via proton symport, reversible, periplasmatic (DDGLCNt2rpp)
   2-Dehydro-3-deoxy-D-gluconate [periplasm] + H+ [periplasm] <=> 2-Dehydro-3-deoxy-D-gluconate [cytosol] + H+ [cytosol]

7. 2-Demethylmenaquinone 8 diffusion extracellular to periplasm (2DMMQ8tex)
   2-Demethylmenaquinone 8 [extracellular space] <=> 2-Demethylmenaquinone 8 [periplasm]

8. 2-Demethylmenaquinone 8 uptake via ABC transporter, periplasmatic (2DMMQ8abcpp)
   2-Demethylmenaquinone 8 [periplasm] + ATP [cytosol] + H2O [cytosol] => 2-Demethylmenaquinone 8 [cytosol] + ADP [cytosol] + H+ [cytosol] + phosphate [cytosol]

9. (3,4-dihydroxyphenyl)acetate diffusion extracellular to periplasm (34DHPHAtex)
   (3,4-dihydroxyphenyl)acetate [extracellular space] <=> (3,4-dihydroxyphenyl)acetate [periplasm]

10. (3,4-dihydroxyphenyl)acetate transport in via proton symport reversible, periplasmatic (34DHPHAt2rpp)
   (3,4-dihydroxyphenyl)acetate [periplasm] + H+ [periplasm] <=> (3,4-dihydroxyphenyl)acetate [cytosol] + H+ [cytosol]

11. L-dopa diffusion extracellular to periplasm (34DHPHEtex)
   L-dopa [extracellular space] <=> L-dopa [periplasm]

12. L-Dopa/Dopamine antiport, periplasmatic (DOPA34DHPHEtpp)
   L-dopa [periplasm] + Dopamine [cytosol] <=> L-dopa [cytosol] + Dopamine [periplasm]

13. Dopamine diffusion extracellular to periplasm (DOPAtex)
   Dopamine [extracellular space] <=> Dopamine [periplasm]

14. 3-Hydroxyphenylacetate diffusion extracellular to periplasm (3HPHACtex)
   3-Hydroxyphenylacetate [extracellular space] <=> 3-Hydroxyphenylacetate [periplasm]

15. 3-Hydroxyphenylacetate transport in via proton symport reversible, periplasmatic (33HPHACt2rpp)
   3-Hydroxyphenylacetate [periplasm] + H+ [periplasm] <=> 3-Hydroxyphenylacetate [cytosol] + H+ [cytosol]

16. 4-Aminobutanoate diffusion extracellular to periplasm (4ABUTtex)
   4-Aminobutanoate [extracellular space] <=> 4-Aminobutanoate [periplasm]

17. 4-aminobutyrate reversible transport in via proton symport, irreversible, periplasmatic (ABUTt2pp)
   4-Aminobutanoate [periplasm] + H+ [periplasm] => 4-Aminobutanoate [cytosol] + H+ [cytosol]

18. 4-aminobutyrate/glutamate antiport, periplasmatic (GLUABUTt7pp)
   4-Aminobutanoate [cytosol] + L-glutamate [periplasm] <=> 4-Aminobutanoate [periplasm] + L-glutamate [cytosol]

19. 5-aminosalicylic acid (Mesalamine) diffusion extracellular to periplasm (5ASAtex)
   5-Aminosalicylic Acid (Mesalamine) [extracellular space] <=> 5-Aminosalicylic Acid (Mesalamine) [periplasm]

20. 5-aminosalicylic acid permease, periplasmatic (5ASAppp)
   5-Aminosalicylic Acid (Mesalamine) [periplasm] <=> 5-Aminosalicylic Acid (Mesalamine) [cytosol]

21. 5-Fluorouracil diffusion extracellular to periplasm (5FURAtex)
   5-Fluorouracil [extracellular space] <=> 5-Fluorouracil [periplasm]

22. 5-Fluorouracil transport via Faciliated Diffusion, periplasmatic (5FURAtpp)
   5-Fluorouracil [periplasm] <=> 5-Fluorouracil [cytosol]

23. 7-Aminoclonazepam diffusion extracellular to periplasm (7A_CZPtex)
   7-Aminoclonazepam [extracellular space] <=> 7-Aminoclonazepam [periplasm]

24. N-Acetyl-5-Aminosalicylic Acid permease, periplasmatic (AC5ASAppp)
   N-Acetyl-5-Aminosalicylic Acid [cytosol] <=> N-Acetyl-5-Aminosalicylic Acid [periplasm]

25. N-Acetyl-5-Aminosalicylic Acid diffusion extracellular to periplasm (AC5ASAtex)
   N-Acetyl-5-Aminosalicylic Acid [extracellular space] <=> N-Acetyl-5-Aminosalicylic Acid [periplasm]

26. acetoacetate diffusion extracellular to periplasm (ACACtex)
   Acetoacetate [extracellular space] <=> Acetoacetate [periplasm]

27. Acetoacetate Transport via Proton Symport, periplasmatic (ACACt2pp)
   Acetoacetate [periplasm] + H+ [periplasm] <=> Acetoacetate [cytosol] + H+ [cytosol]

28. acetaldehyde diffusion extracellular to periplasm (ACALDtex)
   Acetaldehyde [extracellular space] <=> Acetaldehyde [periplasm]

29. Acetaldehyde Reversible Transport, periplasmatic (ACALDtpp)
   Acetaldehyde [periplasm] <=> Acetaldehyde [cytosol]

30. N-acetyl-D-glucosamine diffusion extracellular to periplasm (ACGAMtex)
   N-acetyl-D-glucosamine [extracellular space] <=> N-acetyl-D-glucosamine [periplasm]

31. N-Acetyl-D-glucosamine transport via PEP:Pyr PTS, periplasmatic (ACGAptspp)
   N-acetyl-D-glucosamine [periplasm] + Phosphoenolpyruvate [cytosol] => N-acetyl-D-glucosamine 6-phosphate(2-) [cytosol] + Pyruvate [cytosol]

32. N-Acetylisoniazid permease, periplasmatic (ACISNZDppp)
   N-Acetylisoniazid [cytosol] <=> N-Acetylisoniazid [periplasm]

33. N-Acetylisoniazid diffusion extracellular to periplasm (ACISNZDtex)
   N-Acetylisoniazid [extracellular space] <=> N-Acetylisoniazid [periplasm]

34. acetate diffusion extracellular to periplasm (ACtex)
   Acetate [extracellular space] <=> Acetate [periplasm]

35. acetate transporter, periplasmatic (ACtrpp)
   Acetate [periplasm] <=> Acetate [cytosol]

36. Adenosine diffusion extracellular to periplasm (ADNtex)
   Adenosine [extracellular space] <=> Adenosine [periplasm]

37. Adenosine Transport Cnt3, periplasmatic (ADNCNT3tcpp)
   Adenosine [periplasm] + H+ [periplasm] <=> Adenosine [cytosol] + H+ [cytosol]

38. Adenosylcobalamin diffusion extracellular to periplasm (ADOCBLtex)
   Adenosylcobalamin [extracellular space] <=> Adenosylcobalamin [periplasm]

39. Adenosylcobalamin transport via ABC system, periplasmatic (ADOCBLabcpp)
   Adenosylcobalamin [periplasm] + ATP [cytosol] + H2O [cytosol] => Adenosylcobalamin [cytosol] + ADP [cytosol] + H+ [cytosol] + phosphate [cytosol]

40. 2-Oxoglutarate diffusion extracellular to periplasm (AKGtex)
   2-Oxoglutarate [extracellular space] <=> 2-Oxoglutarate [periplasm]

41. 2-oxoglutarate reversible transport via symport, periplasmatic (AKGt2rpp)
   2-Oxoglutarate [periplasm] + H+ [periplasm] <=> 2-Oxoglutarate [cytosol] + H+ [cytosol]

42. L-alanyl-L-aspartate diffusion extracellular to periplasm (ALAASPtex)
   L-alanyl-L-aspartate [extracellular space] <=> L-alanyl-L-aspartate [periplasm]

43. L-alanyl-L-aspartate transport via ABC system, periplasmatic (ALAASPabcpp)
   L-alanyl-L-aspartate [periplasm] + ATP [cytosol] + H2O [cytosol] => ADP [cytosol] + L-alanyl-L-aspartate [cytosol] + H+ [cytosol] + phosphate [cytosol]

44. L-alanyl-L-glutamine diffusion extracellular to periplasm (ALAGLNtex)
   L-alanyl-L-glutamine [extracellular space] <=> L-alanyl-L-glutamine [periplasm]

45. L-alanyl-L-glutamine transport via ABC system, periplasmatic (ALAGLNabcpp)
   L-alanyl-L-glutamine [periplasm] + ATP [cytosol] + H2O [cytosol] => ADP [cytosol] + L-alanyl-L-glutamine [cytosol] + H+ [cytosol] + phosphate [cytosol]

46. L-alanyl-L-glutamate diffusion extracellular to periplasm (ALAGLUtex)
   L-alanyl-L-glutamate [extracellular space] <=> L-alanyl-L-glutamate [periplasm]

47. L-alanyl-L-glutamate transport via ABC system, periplasmatic (ALAGLUabcpp)
   L-alanyl-L-glutamate [periplasm] + ATP [cytosol] + H2O [cytosol] => ADP [cytosol] + L-alanyl-L-glutamate [cytosol] + H+ [cytosol] + phosphate [cytosol]

48. L-alanylglycine diffusion extracellular to periplasm (ALAGLYtex)
   L-alanylglycine [extracellular space] <=> L-alanylglycine [periplasm]

49. L-alanylglycine transport via ABC system, periplasmatic (ALAGLYabcpp)
   L-alanylglycine [periplasm] + ATP [cytosol] + H2O [cytosol] => ADP [cytosol] + L-alanylglycine [cytosol] + H+ [cytosol] + phosphate [cytosol]

50. L-alanyl-L-histidine diffusion extracellular to periplasm (ALAHIStex)
   L-alanyl-L-histidine [extracellular space] <=> L-alanyl-L-histidine [periplasm]

51. L-alanyl-L-histidine transport via ABC system, periplasmatic (ALAHISabcpp)
   L-alanyl-L-histidine [periplasm] + ATP [cytosol] + H2O [cytosol] => ADP [cytosol] + L-alanyl-L-histidine [cytosol] + H+ [cytosol] + phosphate [cytosol]

52. L-alanyl-L-leucine diffusion extracellular to periplasm (ALALEUtex)
   L-alanyl-L-leucine [extracellular space] <=> L-alanyl-L-leucine [periplasm]

53. L-alanyl-L-leucine transport via ABC system, periplasmatic (ALALEUabcpp)
   L-alanyl-L-leucine [periplasm] + ATP [cytosol] + H2O [cytosol] => ADP [cytosol] + L-alanyl-L-leucine [cytosol] + H+ [cytosol] + phosphate [cytosol]

54. L-alanyl-L-threonine diffusion extracellular to periplasm (ALATHRtex)
   L-alanyl-L-threonine [extracellular space] <=> L-alanyl-L-threonine [periplasm]

55. L-alanyl-L-threonine transport via ABC system, periplasmatic (ALATHRabcpp)
   L-alanyl-L-threonine [periplasm] + ATP [cytosol] + H2O [cytosol] => ADP [cytosol] + L-alanyl-L-threonine [cytosol] + H+ [cytosol] + phosphate [cytosol]

56. D-alanine diffusion extracellular to periplasm (ALA_Dtex)
   D-alanine [extracellular space] <=> D-alanine [periplasm]

57. D-Alanine Transport via Proton Symport, periplasmatic (DALAt2rpp)
   D-alanine [periplasm] + H+ [periplasm] <=> D-alanine [cytosol] + H+ [cytosol]

58. L-alanine diffusion extracellular to periplasm (ALA_Ltex)
   L-alanine [extracellular space] <=> L-alanine [periplasm]

59. Transport of Alanine via Pat4, periplasmatic (ALAPAT4tepp)
   L-alanine [periplasm] <=> L-alanine [cytosol]

60. L-alanine transport in via proton symport, periplasmatic (ALAt2pp)
   L-alanine [periplasm] + H+ [periplasm] => L-alanine [cytosol] + H+ [cytosol]

61. Allantoin diffusion extracellular to periplasm (ALLTNtex)
   Allantoin [extracellular space] <=> Allantoin [periplasm]

62. Allatoin transport in via proton symport, periplasmatic (ALLTNt2rpp)
   Allantoin [periplasm] + H+ [periplasm] <=> Allantoin [cytosol] + H+ [cytosol]

63. 7-Amino Nitrozepam diffusion extracellular to periplasm (ANZPtex)
   7-Amino Nitrozepam [extracellular space] <=> 7-Amino Nitrozepam [periplasm]

64. L-arabinose diffusion extracellular to periplasm (ARAB_Ltex)
   L-arabinose [extracellular space] <=> L-arabinose [periplasm]

65. L-arabinose transport via ABC system, periplasmatic (ARBabcpp), EC 3.6.3.17
   L-arabinose [periplasm] + ATP [cytosol] + H2O [cytosol] => ADP [cytosol] + L-arabinose [cytosol] + H+ [cytosol] + phosphate [cytosol]

66. L-arabinose transport via proton symport, periplasmatic (ARBt2rpp)
   L-arabinose [periplasm] + H+ [periplasm] <=> L-arabinose [cytosol] + H+ [cytosol]

67. Arbutin diffusion extracellular to periplasm (ARBTtex)
   Arbutin [extracellular space] <=> Arbutin [periplasm]

68. arbutin transport via PEP:Pyr PTS, periplasmatic (ARBTptspp)
   Arbutin [periplasm] + Phosphoenolpyruvate [cytosol] => Arbutin 6-phosphate [cytosol] + Pyruvate [cytosol]

69. L-arginine diffusion extracellular to periplasm (ARG_Ltex)
   L-arginine [extracellular space] <=> L-arginine [periplasm]

70. Y+Lat2 Utilized Transport, periplasmatic (r1667pp)
   L-arginine [periplasm] + Ornithine [cytosol] <=> L-arginine [cytosol] + Ornithine [periplasm]

71. ornithine transport via ABC system, periplasmatic (ORNabcpp), EC 3.6.3.21
   ATP [cytosol] + H2O [cytosol] + Ornithine [periplasm] => ADP [cytosol] + H+ [cytosol] + Ornithine [cytosol] + phosphate [cytosol]

72. putrescine/ornithine antiporter, periplasmatic (PTRCORNt7pp)
   Ornithine [cytosol] + Putrescine [periplasm] <=> Ornithine [periplasm] + Putrescine [cytosol]

73. Ornithine diffusion extracellular to periplasm (ORNtex)
   Ornithine [extracellular space] <=> Ornithine [periplasm]

74. arsenite diffusion extracellular to periplasm (ASO3tex)
   arsenite [extracellular space] <=> arsenite [periplasm]

75. arsenite transport via diffusion, periplasmatic (ASO3tpp)
   arsenite [periplasm] <=> arsenite [cytosol]

76. arsenate diffusion extracellular to periplasm (ASO4tex)
   arsenate [extracellular space] <=> arsenate [periplasm]

77. Arsenate transport via permease, periplasmatic (ASO4tpp)
   arsenate [periplasm] <=> arsenate [cytosol]

78. L-aspartate diffusion extracellular to periplasm (ASP_Ltex)
   L-aspartate [extracellular space] <=> L-aspartate [periplasm]

79. L-aspartate transport via ABC system, periplasmatic (ASPabcpp), EC 3.6.3.21
   L-aspartate [periplasm] + ATP [cytosol] + H2O [cytosol] => ADP [cytosol] + L-aspartate [cytosol] + H+ [cytosol] + phosphate [cytosol]

80. Aspartate transport via proton symport (2 H) irreversible, periplasmatic (ASPt2_2ipp)
   L-aspartate [periplasm] + 2 H+ [periplasm] => L-aspartate [cytosol] + 2 H+ [cytosol]

81. L-asparate transport via proton symport (3 H), periplasmatic (ASPt2_3pp)
   L-aspartate [periplasm] + 3 H+ [periplasm] => L-aspartate [cytosol] + 3 H+ [cytosol]

82. L-aspartate transport in via proton symport, periplasmatic (ASPt2pp)
   L-aspartate [periplasm] + H+ [periplasm] => L-aspartate [cytosol] + H+ [cytosol]

83. Biotin diffusion extracellular to periplasm (BTNtex)
   Biotin [extracellular space] <=> Biotin [periplasm]

84. Biotin uptake via permease (reversible), periplasmatic (BTNT5rpp)
   Biotin [periplasm] <=> Biotin [cytosol]

85. butyrate diffusion extracellular to periplasm (BUTtex)
   Butyrate [extracellular space] <=> Butyrate [periplasm]

86. Butyrate Transport via Proton Symport, Reversible, periplasmatic (BUTt2rpp)
   Butyrate [periplasm] + H+ [periplasm] <=> Butyrate [cytosol] + H+ [cytosol]

87. Benzamide transport via proton symport, periplasm (BZAMt2rpp)
   Benzamide [periplasm] + H+ [periplasm] <=> Benzamide [cytosol] + H+ [cytosol]

88. beta-glucuronidase reaction product export Benzoate, periplasmatic (BZtepp)
   benzoate [cytosol] => benzoate [periplasm]

89. benzoate diffusion extracellular to periplasm (BZtex)
   benzoate [extracellular space] <=> benzoate [periplasm]

90. calcium(2+) diffusion extracellular to periplasm (CA2tex), EC 3.6.3.8
   calcium(2+) [extracellular space] <=> calcium(2+) [periplasm]

91. Calcium transport via proton antiport, irreversible, periplasmatic (CAt4ipp)
   calcium(2+) [periplasm] + H+ [cytosol] => calcium(2+) [cytosol] + H+ [periplasm]

92. Cob(I)alamin diffusion extracellular to periplasm (CBL1tex)
   Cob(I)alamin [extracellular space] <=> Cob(I)alamin [periplasm]

93. Cob(1)alamin transport via ABC system, periplasmatic (CBL1abcpp), EC 3.6.3.33
   ATP [cytosol] + Cob(I)alamin [periplasm] + H2O [cytosol] => ADP [cytosol] + Cob(I)alamin [cytosol] + H+ [cytosol] + phosphate [cytosol]

94. Cob(II)alamin diffusion extracellular to periplasm (CBL2tex)
   Cob(II)alamin [extracellular space] <=> Cob(II)alamin [periplasm]

95. Cob(II)alamin transport via ABC system, periplasmatic (CBL2abcpp)
   ATP [cytosol] + Cob(II)alamin [periplasm] + H2O [cytosol] => ADP [cytosol] + Cob(II)alamin [cytosol] + H+ [cytosol] + phosphate [cytosol]

96. cadmium transport out via ABC system, periplasmatic (CD2abc1pp)
   ATP [cytosol] + Cadmium [cytosol] + H2O [cytosol] => ADP [cytosol] + Cadmium [periplasm] + H+ [cytosol] + phosphate [cytosol]

97. Cadmium diffusion extracellular to periplasm (CD2tex)
   Cadmium [extracellular space] <=> Cadmium [periplasm]

98. cellobiose diffusion extracellular to periplasm (CELLBtex)
   cellobiose [extracellular space] <=> cellobiose [periplasm]

99. cellobiose transport via PEPPyr PTS, periplasmatic (CELBptspp)
   cellobiose [periplasm] + Phosphoenolpyruvate [cytosol] => 6-Phospho-beta-D-glucosyl-(1,4)-D-glucose [cytosol] + Pyruvate [cytosol]

100. L-cysteinylglycine diffusion extracellular to periplasm (CGLYtex)
   L-cysteinylglycine [extracellular space] <=> L-cysteinylglycine [periplasm]

101. L-cysteinylglycine transport via ABC system, periplasmatic (CGLYabcpp)
   ATP [cytosol] + L-cysteinylglycine [periplasm] + H2O [cytosol] => ADP [cytosol] + L-cysteinylglycine [cytosol] + H+ [cytosol] + phosphate [cytosol]

102. Chloramphenicol diffusion extracellular to periplasm (CHLPHNCLtex)
   Chloramphenicol [extracellular space] <=> Chloramphenicol [periplasm]

103. Choline diffusion extracellular to periplasm (CHOLtex)
   Choline [extracellular space] <=> Choline [periplasm]

104. choline transport via proton symport, reversible, periplasmatic (CHLt2rpp)
   Choline [periplasm] + H+ [periplasm] <=> Choline [cytosol] + H+ [cytosol]

105. Citrate diffusion extracellular to periplasm (CITtex)
   Citrate [extracellular space] <=> Citrate [periplasm]

106. Citrate transport via succinate antiport, periplasmatic (CITt7pp)
   Citrate [periplasm] + Succinate [cytosol] <=> Citrate [cytosol] + Succinate [periplasm]

107. succinate transport via proton symport (2 H), periplasmatic (SUCCt2_2pp)
   2 H+ [periplasm] + Succinate [periplasm] => 2 H+ [cytosol] + Succinate [cytosol]

108. succinate transport via proton symport, periplasmatic (SUCCt2rpp)
   H+ [periplasm] + Succinate [periplasm] <=> H+ [cytosol] + Succinate [cytosol]

109. Succintate transport via proton symport (3 H), periplasmatic (SUCCt2_3pp)
   3 H+ [periplasm] + Succinate [periplasm] => 3 H+ [cytosol] + Succinate [cytosol]

110. Succinate diffusion extracellular to periplasm (SUCCtex)
   Succinate [extracellular space] <=> Succinate [periplasm]

111. Chloride diffusion extracellular to periplasm (CLtex)
   Chloride [extracellular space] <=> Chloride [periplasm]

112. Major Facilitator(MFS) TCDB:2.A.1.14.6, periplasmatic (r2137pp)
   Chloride [periplasm] <=> Chloride [cytosol]

113. carbon dioxide diffusion extracellular to periplasm (CO2tex)
   CO2 [extracellular space] <=> CO2 [periplasm]

114. CO2 Transporter via Diffusion, periplasmatic (CO2tpp)
   CO2 [periplasm] <=> CO2 [cytosol]

115. Co2+ diffusion extracellular to periplasm (COBALT2tex)
   Co2+ [extracellular space] <=> Co2+ [periplasm]

116. cobalt transport in/out via permease (no H+), periplasmatic (COBALTt5pp)
   Co2+ [cytosol] <=> Co2+ [periplasm]

117. L-Carnitine diffusion extracellular to periplasm (CRNtex)
   L-Carnitine [extracellular space] <=> L-Carnitine [periplasm]

118. Carnitine/butyrobetaine antiporter, periplasmatic (CRNt7pp)
   L-Carnitine [periplasm] + gamma-butyrobetaine [cytosol] <=> L-Carnitine [cytosol] + gamma-butyrobetaine [periplasm]

119. gamma-butyrobetaine diffusion extracellular to periplasm (GBBTNtex)
   gamma-butyrobetaine [extracellular space] <=> gamma-butyrobetaine [periplasm]

120. cytosine diffusion extracellular to periplasm (CSNtex)
   cytosine [extracellular space] <=> cytosine [periplasm]

121. cytosine transport in via proton symport, periplasmatic (CSNt2pp)
   cytosine [periplasm] + H+ [periplasm] => cytosine [cytosol] + H+ [cytosol]

122. crotonobetaine diffusion extracellular to periplasm (CTBTtex)
   crotonobetaine [extracellular space] <=> crotonobetaine [periplasm]

123. Crotonobetaine transport, periplasmatic (CTBTtpp)
   crotonobetaine [cytosol] => crotonobetaine [periplasm]

124. Cu2+ diffusion extracellular to periplasm (CU2tex)
   Cu2+ [extracellular space] <=> Cu2+ [periplasm]

125. Copper transport via ABC system, periplasmatic (Cuabcpp)
   ATP [cytosol] + Cu2+ [periplasm] + H2O [cytosol] => ADP [cytosol] + Cu2+ [cytosol] + H+ [cytosol] + phosphate [cytosol]

126. Copper export via ATPase, periplasmatic (Cut1pp)
   ATP [cytosol] + Cu2+ [cytosol] + H2O [cytosol] => ADP [cytosol] + Cu2+ [periplasm] + H+ [cytosol] + phosphate [cytosol]

127. Cyanate diffusion extracellular to periplasm (CYNTtex)
   Cyanate [extracellular space] <=> Cyanate [periplasm]

128. Cyanate transport via proton symport, periplasmatic (CYNTt2pp)
   Cyanate [periplasm] + H+ [periplasm] => Cyanate [cytosol] + H+ [cytosol]

129. Cytidine diffusion extracellular to periplasm (CYTDtex)
   Cytidine [extracellular space] <=> Cytidine [periplasm]

130. Cytidine Transport in via Proton Symport, Reversible, periplasmatic (CYTDt2rpp)
   Cytidine [periplasm] + H+ [periplasm] <=> Cytidine [cytosol] + H+ [cytosol]

131. Clonazepam diffusion extracellular to periplasm (CZPtex)
   Clonazepam [extracellular space] <=> Clonazepam [periplasm]

132. 2-deoxyadenosine diffusion extracellular to periplasm (DAD_2tex)
   2-deoxyadenosine [extracellular space] <=> 2-deoxyadenosine [periplasm]

133. deoxyadenosine transport in via proton symport reversible, periplasmatic (DADNt2rpp)
   2-deoxyadenosine [periplasm] + H+ [periplasm] <=> 2-deoxyadenosine [cytosol] + H+ [cytosol]

134. Deoxycytidine diffusion extracellular to periplasm (DCYTtex)
   Deoxycytidine [extracellular space] <=> Deoxycytidine [periplasm]

135. deoxycytidine transport in via proton symport reversible, periplasmatic (DCYTt2rpp)
   Deoxycytidine [periplasm] + H+ [periplasm] <=> Deoxycytidine [cytosol] + H+ [cytosol]

136. laurate diffusion extracellular to periplasm (DDCAtex)
   laurate [extracellular space] <=> laurate [periplasm]

137. Fatty acid (dodecanoate) transport via facilitated irreversible diffusion, periplasmatic (DDCAtpp)
   laurate [periplasm] <=> laurate [cytosol]

138. Gemcitabine diffusion extracellular to periplasm (DFDCYTDtex)
   Gemcitabine [extracellular space] <=> Gemcitabine [periplasm]

139. Cytidine Deaminase (Gemcitabine), periplasmatic (DFDCYTDDepp)
   Gemcitabine + H2O + H+ => 2,2-Difluorodeoxyuridine + Ammonium  (periplasm)

140. 2,2-Difluorodeoxyuridine diffusion extracellular to periplasm (DFDURItex)
   2,2-Difluorodeoxyuridine [extracellular space] <=> 2,2-Difluorodeoxyuridine [periplasm]

141. Deoxyguanosine diffusion extracellular to periplasm (DGSNtex)
   Deoxyguanosine [extracellular space] <=> Deoxyguanosine [periplasm]

142. deoxyguanosine transport in via proton symport, periplasmatic (DGSNt2pp)
   Deoxyguanosine [periplasm] + H+ [periplasm] => Deoxyguanosine [cytosol] + H+ [cytosol]

143. 5,6-Dihydro-5-fluorouracil diffusion extracellular to periplasm (DH5FURAtex)
   5,6-Dihydro-5-fluorouracil [extracellular space] <=> 5,6-Dihydro-5-fluorouracil [periplasm]

144. 5,6-Dihydro 5-Fluoro Uracil Transport via Faciliated Diffusion, periplasmatic (DH5FURAtpp)
   5,6-Dihydro-5-fluorouracil [periplasm] <=> 5,6-Dihydro-5-fluorouracil [cytosol]

145. Deoxyinosine diffusion extracellular to periplasm (DINtex)
   Deoxyinosine [extracellular space] <=> Deoxyinosine [periplasm]

146. deoxyinosine transport in via proton symport, periplasmatic (DINSt2pp)
   Deoxyinosine [periplasm] + H+ [periplasm] => Deoxyinosine [cytosol] + H+ [cytosol]

147. Dimethyl sulfoxide diffusion extracellular to periplasm (DMSOtex)
   Dimethyl sulfoxide [extracellular space] <=> Dimethyl sulfoxide [periplasm]

148. Dimethyl sulfide diffusion extracellular to periplasm (DMStex)
   Dimethyl sulfide [extracellular space] <=> Dimethyl sulfide [periplasm]

149. 2-deoxy-D-ribose diffusion extracellular to periplasm (DRIBtex)
   2-deoxy-D-ribose [extracellular space] <=> 2-deoxy-D-ribose [periplasm]

150. Deoxyribose transport via ABC system, periplasmatic (DRIBabcpp)
   ATP [cytosol] + 2-deoxy-D-ribose [periplasm] + H2O [cytosol] => ADP [cytosol] + 2-deoxy-D-ribose [cytosol] + H+ [cytosol] + phosphate [cytosol]

151. Deoxyuridine diffusion extracellular to periplasm (DURItex)
   Deoxyuridine [extracellular space] <=> Deoxyuridine [periplasm]

152. deoxyuridine transport in via proton symport, periplasmatic (DURIt2pp)
   Deoxyuridine [periplasm] + H+ [periplasm] => Deoxyuridine [cytosol] + H+ [cytosol]

153. etha[c] diffusion extracellular to periplasm (ETHAtex)
   Ethanolamine [extracellular space] <=> Ethanolamine [periplasm]

154. Ethanolamine transport in via proton symport, periplasmatic (ETHAt2pp)
   Ethanolamine [periplasm] + H+ [periplasm] => Ethanolamine [cytosol] + H+ [cytosol]

155. ethanol diffusion extracellular to periplasm (ETOHtex)
   Ethanol [extracellular space] <=> Ethanol [periplasm]

156. ethanol reversible transport via proton symport, periplasmatic (ETOHt2rpp)
   Ethanol [periplasm] + H+ [periplasm] <=> Ethanol [cytosol] + H+ [cytosol]

157. 5-Fluorocytosine diffusion extracellular to periplasm (FCSNtex)
   5-Fluorocytosine [extracellular space] <=> 5-Fluorocytosine [periplasm]

158. 5-fluorocytosine transport via Faciliated Diffusion, periplasmatic (FCSNtpp)
   5-Fluorocytosine [periplasm] <=> 5-Fluorocytosine [cytosol]

159. Fe2+ diffusion extracellular to periplasm (FE2tex)
   Fe2+ [extracellular space] <=> Fe2+ [periplasm]

160. iron (II) transport via ABC system, periplasmatic (FE2abcpp)
   ATP [cytosol] + Fe2+ [periplasm] + H2O [cytosol] => ADP [cytosol] + Fe2+ [cytosol] + H+ [cytosol] + phosphate [cytosol]

161. Fe3+ diffusion extracellular to periplasm (FE3tex)
   Fe3+ [extracellular space] <=> Fe3+ [periplasm]

162. iron (III) transport via ABC system, periplasmatic (FE3abcpp), EC 3.6.3.30
   ATP [cytosol] + Fe3+ [periplasm] + H2O [cytosol] => ADP [cytosol] + Fe3+ [cytosol] + H+ [cytosol] + phosphate [cytosol]

163. iron III transport, periplasmatic (FE3t4pp)
   Fe3+ [periplasm] => Fe3+ [cytosol]

164. Ferrichrome diffusion extracellular to periplasm (FECRMtex)
   Ferrichrome [extracellular space] <=> Ferrichrome [periplasm]

165. Ferrichrome transport via ABC module, periplasmatic (FECRMabcpp), EC 3.6.3.34
   ATP [cytosol] + Ferrichrome [periplasm] + H2O [cytosol] => ADP [cytosol] + Ferrichrome [cytosol] + H+ [cytosol] + phosphate [cytosol]

166. Formate diffusion extracellular to periplasm (FORtex)
   Formate [extracellular space] <=> Formate [periplasm]

167. formate transport in via proton symport, periplasmatic (FORt2rpp)
   Formate [periplasm] + H+ [periplasm] <=> Formate [cytosol] + H+ [cytosol]

168. D-Fructose diffusion extracellular to periplasm (FRUtex)
   D-Fructose [extracellular space] <=> D-Fructose [periplasm]

169. D-fructose transport via PEP:Pyr PTS, periplasmatic (FRUptspp)
   D-Fructose [periplasm] + Phosphoenolpyruvate [cytosol] => D-Fructose 1-phosphate [cytosol] + Pyruvate [cytosol]

170. L-Fucose 1-phosphate diffusion extracellular to periplasm (FUC1P_Ltex)
   L-Fucose 1-phosphate [extracellular space] <=> L-Fucose 1-phosphate [periplasm]

171. Fucose 1-phosphate transport via phosphate antiport, periplasmatic (F1PPtpp)
   L-Fucose 1-phosphate [periplasm] + 2 phosphate [cytosol] <=> L-Fucose 1-phosphate [cytosol] + 2 phosphate [periplasm]

172. Fumarate diffusion extracellular to periplasm (FUMtex)
   Fumarate [extracellular space] <=> Fumarate [periplasm]

173. Fumarate transport via proton symport (2 H), periplasmatic (FUMt2_2pp)
   Fumarate [periplasm] + 2 H+ [periplasm] => Fumarate [cytosol] + 2 H+ [cytosol]

174. Fumarate transport via diffusion, periplasmatic (FUMtpp)
   Fumarate [cytosol] <=> Fumarate [periplasm]

175. D-Glucose 6-phosphate diffusion extracellular to periplasm (G6Ptex)
   D-Glucose 6-phosphate [extracellular space] <=> D-Glucose 6-phosphate [periplasm]

176. Glucose-6-phosphate transport via phosphate antiport, periplasmatic (G6Pt6_2pp)
   D-Glucose 6-phosphate [periplasm] + 2 phosphate [cytosol] => D-Glucose 6-phosphate [cytosol] + 2 phosphate [periplasm]

177. D-Galactonate diffusion extracellular to periplasm (GALCTN_Dtex)
   D-Galactonate [extracellular space] <=> D-Galactonate [periplasm]

178. D-galactonate transport via proton symport, reversible, periplasmatic (GALCTNt2rpp)
   D-Galactonate [periplasm] + H+ [periplasm] <=> D-Galactonate [cytosol] + H+ [cytosol]

179. galactitol diffusion extracellular to periplasm (GALTtex)
   galactitol [extracellular space] <=> galactitol [periplasm]

180. Galactitol transport via PEP:Pyr PTS, periplasmatic (GALTptspp)
   galactitol [periplasm] + Phosphoenolpyruvate [cytosol] => Galactitol 1-phosphate [cytosol] + Pyruvate [cytosol]

181. galacturonate transport in via proton symport, periplasmatic (GALURt2rpp)
   D-Galacturonate [cytosol] + H+ [cytosol] <=> D-Galacturonate [periplasm] + H+ [periplasm]

182. D-Galacturonate diffusion extracellular to periplasm (GALURtex)
   D-Galacturonate [extracellular space] <=> D-Galacturonate [periplasm]

183. D-Galactose diffusion extracellular to periplasm (GALtex)
   D-Galactose [extracellular space] <=> D-Galactose [periplasm]

184. D-galactose transport via ABC system, periplasmatic (GALabcpp), EC 3.6.3.17
   ATP [cytosol] + D-Galactose [periplasm] + H2O [cytosol] => ADP [cytosol] + D-Galactose [cytosol] + H+ [cytosol] + phosphate [cytosol]

185. Galactose Transport (Uniport), periplasmatic (GALt1rpp)
   D-Galactose [periplasm] <=> D-Galactose [cytosol]

186. D-Galactose Transport via Proton Symport, periplasmatic (GALt2_2ipp)
   D-Galactose [periplasm] + 2 H+ [periplasm] => D-Galactose [cytosol] + 2 H+ [cytosol]

187. D-Glucosamine diffusion extracellular to periplasm (GAMtex)
   D-Glucosamine [extracellular space] <=> D-Glucosamine [periplasm]

188. D-glucosamine transport via PEP:Pyr PTS, periplasmatic (GAMptspp)
   D-Glucosamine [periplasm] + Phosphoenolpyruvate [cytosol] => D-Glucosamine 6-phosphate [cytosol] + Pyruvate [cytosol]

189. gamma-butyrobetaine transport, periplasmatic (GBBTNtpp)
   gamma-butyrobetaine [cytosol] => gamma-butyrobetaine [periplasm]

190. glycolaldehyde diffusion extracellular to periplasm (GCALDtex)
   glycolaldehyde [extracellular space] <=> glycolaldehyde [periplasm]

191. Glycoaldehydye reversible transport, periplasmatic (GCALDtpp)
   glycolaldehyde [periplasm] <=> glycolaldehyde [cytosol]

192. D-gluconate diffusion extracellular to periplasm (GLCNtex)
   D-gluconate [extracellular space] <=> D-gluconate [periplasm]

193. D-gluconate transport via proton symport, reversible, periplasmatic (GLCNt2rpp)
   D-gluconate [periplasm] + H+ [periplasm] <=> D-gluconate [cytosol] + H+ [cytosol]

194. D-glucuronate diffusion extracellular to periplasm (GLCURtex)
   D-glucuronate [extracellular space] <=> D-glucuronate [periplasm]

195. glucuronate transport in via proton symport, periplasmatic (GLCURt2rpp)
   D-glucuronate [periplasm] + H+ [periplasm] <=> D-glucuronate [cytosol] + H+ [cytosol]

196. D-glucose diffusion extracellular to periplasm (GLC_Dtex)
   D-glucose [extracellular space] <=> D-glucose [periplasm]

197. D-glucose transport via PEP:Pyr PTS, periplasmatic (GLCptspp)
   D-glucose [periplasm] + Phosphoenolpyruvate [cytosol] => D-Glucose 6-phosphate [cytosol] + Pyruvate [cytosol]

198. D-glucose transport in via proton symport, periplasmatic (GLCt2pp)
   D-glucose [periplasm] + H+ [periplasm] => D-glucose [cytosol] + H+ [cytosol]

199. L-glutamine diffusion extracellular to periplasm (GLN_Ltex)
   L-glutamine [extracellular space] <=> L-glutamine [periplasm]

200. L-glutamate diffusion extracellular to periplasm (GLU_Ltex)
   L-glutamate [extracellular space] <=> L-glutamate [periplasm]

201. L-glutamate transport via ABC system, periplasmatic (GLUabcpp), EC 3.6.3.21
   ATP [cytosol] + L-glutamate [periplasm] + H2O [cytosol] => ADP [cytosol] + L-glutamate [cytosol] + H+ [cytosol] + phosphate [cytosol]

202. L-glutamate transport in via proton symport, periplasmatic (GLUt2pp)
   L-glutamate [periplasm] + H+ [periplasm] => L-glutamate [cytosol] + H+ [cytosol]

203. Major Facilitator (Mfs) Tcdb:2.A.18.6.3, periplasmatic (r1144pp)
   L-glutamate [periplasm] + Sodium [periplasm] => L-glutamate [cytosol] + Sodium [cytosol]

204. Glycyl-L-asparagine diffusion extracellular to periplasm (GLYASNtex)
   Glycyl-L-asparagine [extracellular space] <=> Glycyl-L-asparagine [periplasm]

205. Glycyl-L-asparagine transport via ABC system, periplasmatic (GLYASNabcpp)
   ATP [cytosol] + Glycyl-L-asparagine [periplasm] + H2O [cytosol] => ADP [cytosol] + Glycyl-L-asparagine [cytosol] + H+ [cytosol] + phosphate [cytosol]

206. Glycyl-L-aspartate diffusion extracellular to periplasm (GLYASPtex)
   Glycyl-L-aspartate [extracellular space] <=> Glycyl-L-aspartate [periplasm]

207. Glycyl-L-aspartate transport via ABC system, periplasmatic (GLYASPabcpp)
   ATP [cytosol] + Glycyl-L-aspartate [periplasm] + H2O [cytosol] => ADP [cytosol] + Glycyl-L-aspartate [cytosol] + H+ [cytosol] + phosphate [cytosol]

208. glycine betaine diffusion extracellular to periplasm (GLYBtex)
   glycine betaine [extracellular space] <=> glycine betaine [periplasm]